A KEGG organism pathway
Organism: Fibrobacter succinogenes (Prokaryotes > Bacteria > Fibrobacterota > Fibrobacter)
Projected from a reference pathway through KEGG orthologs, so not all of it need apply to this organism.
Only part of this genome's gene assignments is listed here.

[Genes]
- ligA (FSU_0529): DNA ligase (NAD+) [K01972; EC 6.5.1.2]
- FSU_0687: ATP-dependent DNA helicase, UvrD/REP family [K03657; EC 5.6.2.4]
- FSU_1128: UvrD/REP helicase domain protein/acyltransferase domain protein [K03657; EC 5.6.2.4]
- pcrA (FSU_3108): ATP-dependent DNA helicase PcrA [K03657; EC 5.6.2.4]
- FSU_1023: UvrABC system protein A [K03701]
- uvrA (FSU_3031): UvrABC system protein A [K03701]
- uvrB (FSU_1206): UvrABC system protein B [K03702]
- uvrC (FSU_1692): UvrABC system protein C [K03703]
- mfd (FSU_0117): transcription-repair coupling factor [K03723; EC 5.6.2.4]
- FSU_2682: putative helicase [K10843; EC 5.6.2.4]

Name of this pathway: Nucleotide excision repair - Fibrobacter succinogenes
KEGG pathway fsc03420
Class: Genetic Information Processing > Replication and repair
